Pathway: Chlorocyclohexane and chlorobenzene degradation - Brevundimonas diminuta
KEGG pathway bdm00361
Organism: Brevundimonas diminuta (Prokaryotes > Bacteria > Alphaproteobacteria > Brevundimonas)
The steps and any description are KEGG's general ones. This genome's genes are matched to them by orthology.
Class: Metabolism > Xenobiotics biodegradation and metabolism

Reactions:
* 2,5-Dichloro-carboxymethylenebut-2-en-4-olide => 2,5-Dichloro-4-oxohex-2-enedioate. 2,5-Dichloro-carboxymethylenebut-2-en-4-olide + H2O <=> 2,5-Dichloro-4-oxohex-2-enedioate (R06835, EC 3.1.1.45). Catalysed by carboxymethylenebutenolidase: EQG53_04535.
* cis-2-Chloro-4-carboxymethylenebut-2-en-1,4-olide => 2-Chloromaleylacetate. cis-2-Chloro-4-carboxymethylenebut-2-en-1,4-olide + H2O <=> 2-Chloromaleylacetate (R05511, EC 3.1.1.45). Catalysed by carboxymethylenebutenolidase: EQG53_04535.
* trans-4-Carboxymethylenebut-2-en-4-olide => 2-Maleylacetate. trans-4-Carboxymethylenebut-2-en-4-olide + H2O <=> 2-Maleylacetate (R06838, EC 3.1.1.45). Catalysed by carboxymethylenebutenolidase: EQG53_04535.
* cis-4-Carboxymethylenebut-2-en-4-olide => 2-Maleylacetate. cis-4-Carboxymethylenebut-2-en-4-olide + H2O <=> 2-Maleylacetate (R03893, EC 3.1.1.45). Catalysed by carboxymethylenebutenolidase: EQG53_04535.
* Protoanemonin => cis-Acetylacrylate. Protoanemonin + H2O <=> cis-Acetylacrylate (R05510, EC 3.1.1.45). Catalysed by carboxymethylenebutenolidase: EQG53_04535.
* 2,3,5-Trichlorodienelactone => 2,3,5-Trichloromaleylacetate. 2,3,5-Trichlorodienelactone + H2O <=> 2,3,5-Trichloromaleylacetate (R09136, EC 3.1.1.45). Catalysed by carboxymethylenebutenolidase: EQG53_04535.
